MapMan bin: RNA processing > organelle machinery > RNA modification > C-to-U RNA editing > PPR-type RNA editing factor activities > RNA editing factor (REME2/PGL1)
Species: Spirodela polyrhiza
Database: MapMan bin assignment (MapMan store resource 545)
Identifier: 16.6.2.2.4.24
Parent bin: RNA processing > organelle machinery > RNA modification > C-to-U RNA editing > PPR-type RNA editing factor activities

Genes assigned to this bin (1):
- spipo22g0011800
